Lipoprotein biosynthesis (diacylglyceryl transfer) in Pseudomonas laurylsulfatiphila

Class: Protein modification. Proteins placed by automatic annotation (unreviewed entries).

Member: phosphatidylglycerol--prolipoprotein diacylglyceryl transferase (EC 2.5.1.145). Genes: lgt (CD175_19530, A0A2S6FI27)
  L-cysteinyl-[prolipoprotein] + a 1,2-diacyl-sn-glycero-3-phospho-(1'-sn-glycerol) = an S-1,2-diacyl-sn-glyceryl-L-cysteinyl-[prolipoprotein] + sn-glycerol 1-phosphate + H(+) [RHEA:56712]
